Tricarboxylic acid cycle in Morganella morganii subsp. morganii KT

Class: Carbohydrate metabolism. Proteins placed by automatic annotation (unreviewed entries).

Sub-pathway: isocitrate from oxaloacetate
Step 1 of 2: citrate synthase (unknown stereospecificity) (EC 2.3.3.16); citrate (Si)-synthase (EC 2.3.3.1). Genes: MU9_1381 (J7U2R0)
  oxaloacetate + acetyl-CoA + H2O = citrate + CoA + H(+) [RHEA:16845]
Step 1 of 2: citrate synthase (unknown stereospecificity) (EC 2.3.3.16); citrate (Si)-synthase (EC 2.3.3.1); 2-methylcitrate synthase (EC 2.3.3.5). Genes: MU9_2232 (J7TWE3)
  oxaloacetate + acetyl-CoA + H2O = citrate + CoA + H(+) [RHEA:16845]
  propanoyl-CoA + oxaloacetate + H2O = (2S,3S)-2-methylcitrate + CoA + H(+) [RHEA:23780]
Step 2 of 2: aconitate hydratase (EC 4.2.1.3); 2-methylisocitrate dehydratase (EC 4.2.1.99). Genes: MU9_2267 (J7TBD6), MU9_3034 (M1SJ48)
  citrate = D-threo-isocitrate [RHEA:10336]
  (2S,3R)-3-hydroxybutane-1,2,3-tricarboxylate = 2-methyl-cis-aconitate + H2O [RHEA:17941]

Sub-pathway: succinate from succinyl-CoA (ligase route)
Step 1 of 1: succinate--CoA ligase (ADP-forming) (EC 6.2.1.5); succinate--CoA ligase (GDP-forming) (EC 6.2.1.4). Genes: sucD (MU9_1389, J7SKW6), sucC (MU9_1388, J7TRE3)
  succinate + ATP + CoA = succinyl-CoA + ADP + phosphate [RHEA:17661]
  GTP + succinate + CoA = succinyl-CoA + GDP + phosphate [RHEA:22120]

Sub-pathway: fumarate from succinate (eukaryal route)
Step 1 of 1: succinate dehydrogenase (EC 1.3.5.1). Genes: MU9_1384 (M1RJC7)
  a quinone + succinate = fumarate + a quinol [RHEA:40523]

Sub-pathway: (S)-malate from fumarate
Step 1 of 1: fumarate hydratase (EC 4.2.1.2). Genes: fumC (MU9_2245, J7SJL5)
  (S)-malate = fumarate + H2O [RHEA:12460]

Not placed at a step:
Other members. Genes: MU9_1383 (J7TRD8)
